Fatty acid beta-oxidation in Deinobacterium chartae

Class: Lipid metabolism. Proteins placed by automatic annotation (unreviewed entries).

Member: 3-hydroxyacyl-CoA dehydrogenase (EC 1.1.1.35). Genes: HNR42_002653 (A0A841I5R7)
  a (3S)-3-hydroxyacyl-CoA + NAD(+) = a 3-oxoacyl-CoA + NADH + H(+) [RHEA:22432]
